Organism: Halalkalibacter nanhaiisediminis. Proteins placed by automatic annotation (unreviewed entries).

Sub-pathway: 7,8-dihydroneopterin triphosphate from GTP
Step 1 of 1: GTP cyclohydrolase I (EC 3.5.4.16). Genes: folE2 (IQ10_01229, A0A562QNX6)
  GTP + H2O = 7,8-dihydroneopterin 3'-triphosphate + formate + H(+) [RHEA:17473]

Pathway: 7,8-dihydroneopterin triphosphate biosynthesis (cofactor biosynthesis) in Halalkalibacter nanhaiisediminis.
